A/V-type ATP synthase in Truepera radiovictrix DSM 17093

Genome GCF_000092425.1 (Deinococcota); 7 of 8 orthologous groups present.

- NtpA, Archaeal/vacuolar-type H+-ATPase catalytic subunit A/Vma1 (COG1155; EC 7.1.2.2): TRAD_RS10000 (WP_013178497.1, 579 aa)
- NtpB, Archaeal/vacuolar-type H+-ATPase subunit B/Vma2 (COG1156; EC 7.1.2.2): TRAD_RS09995 (WP_013178496.1, 472 aa)
- NtpI, Archaeal/vacuolar-type H+-ATPase subunit I/STV1 (COG1269; EC 7.1.2.2): TRAD_RS10025 (WP_049773088.1, 664 aa)
- NtpE, Archaeal/vacuolar-type H+-ATPase subunit E/Vma4 (COG1390; EC 7.1.2.2): TRAD_RS10015 (WP_013178500.1, 207 aa)
- NtpD, Archaeal/vacuolar-type H+-ATPase subunit D/Vma8 (COG1394; EC 7.1.2.2): TRAD_RS09990 (WP_013178495.1, 234 aa)
- NtpF, Archaeal/vacuolar-type H+-ATPase subunit F/Vma7 (COG1436; EC 7.1.2.2): TRAD_RS10005 (WP_041947240.1, 105 aa)
- NtpC, Archaeal/vacuolar-type H+-ATPase subunit C/Vma6 (COG1527; EC 7.1.2.2): TRAD_RS10010 (WP_013178499.1, 336 aa)
Not found in this genome: NtpH (COG2811)
